Tetrahydrofolate biosynthesis in Duganella vulcania

Class: Cofactor biosynthesis. Proteins placed by automatic annotation (unreviewed entries).

Sub-pathway: 7,8-dihydrofolate from 2-amino-4-hydroxy-6-hydroxymethyl-7,8-dihydropteridine diphosphate and 4-aminobenzoate
Step 1 of 2: dihydropteroate synthase (EC 2.5.1.15). Genes: folP (GTP81_18860, A0A845HMT3)
  (7,8-dihydropterin-6-yl)methyl diphosphate + 4-aminobenzoate = 7,8-dihydropteroate + diphosphate [RHEA:19949]
Step 2 of 2: tetrahydrofolate synthase (EC 6.3.2.17); dihydrofolate synthase (EC 6.3.2.12). Genes: folC (GTP81_23670, A0A845HLW9)
  (6S)-5,6,7,8-tetrahydrofolyl-(gamma-L-Glu)(n) + L-glutamate + ATP = (6S)-5,6,7,8-tetrahydrofolyl-(gamma-L-Glu)(n+1) + ADP + phosphate + H(+) [RHEA:10580]
  7,8-dihydropteroate + L-glutamate + ATP = 7,8-dihydrofolate + ADP + phosphate + H(+) [RHEA:23584]
  10-formyltetrahydrofolyl-(gamma-L-Glu)(n) + L-glutamate + ATP = 10-formyltetrahydrofolyl-(gamma-L-Glu)(n+1) + ADP + phosphate + H(+) [RHEA:51904]
  (6R)-5,10-methylenetetrahydrofolyl-(gamma-L-Glu)(n) + L-glutamate + ATP = (6R)-5,10-methylenetetrahydrofolyl-(gamma-L-Glu)(n+1) + ADP + phosphate + H(+) [RHEA:51912]

Sub-pathway: 5,6,7,8-tetrahydrofolate from 7,8-dihydrofolate
Step 1 of 1: dihydrofolate reductase (EC 1.5.1.3). Genes: GTP81_04375 (A0A845HAW9)
  (6S)-5,6,7,8-tetrahydrofolate + NADP(+) = 7,8-dihydrofolate + NADPH + H(+) [RHEA:15009]

Not placed at a step:
Other members. Genes: folK (GTP81_05865, A0A845HAZ4)
